Organism: Schaedlerella arabinosiphila. Proteins placed by automatic annotation (unreviewed entries).

Sub-pathway: N(1)-(5-phospho-D-ribosyl)glycinamide from 5-phospho-alpha-D-ribose 1-diphosphate
Step 1 of 2: amidophosphoribosyltransferase (EC 2.4.2.14). Genes: purF (EBB54_23465, A0A3R8M1M9), EBB54_18920 (A0A426DKJ4)
  5-phospho-beta-D-ribosylamine + L-glutamate + diphosphate = 5-phospho-alpha-D-ribose 1-diphosphate + L-glutamine + H2O [RHEA:14905]
Step 2 of 2: phosphoribosylamine--glycine ligase (EC 6.3.4.13). Genes: purD (EBB54_18210, N2AFD6)
  5-phospho-beta-D-ribosylamine + glycine + ATP = N(1)-(5-phospho-beta-D-ribosyl)glycinamide + ADP + phosphate + H(+) [RHEA:17453]

Sub-pathway: N(2)-formyl-N(1)-(5-phospho-D-ribosyl)glycinamide from N(1)-(5-phospho-D-ribosyl)glycinamide (10-formyl THF route)
Step 1 of 1: phosphoribosylglycinamide formyltransferase 1 (EC 2.1.2.2). Genes: purN (EBB54_18215, A0A426DJU5)
  N(1)-(5-phospho-beta-D-ribosyl)glycinamide + (6R)-10-formyltetrahydrofolate = N(2)-formyl-N(1)-(5-phospho-beta-D-ribosyl)glycinamide + (6S)-5,6,7,8-tetrahydrofolate + H(+) [RHEA:15053]

Sub-pathway: 5-amino-1-(5-phospho-D-ribosyl)imidazole from N(2)-formyl-N(1)-(5-phospho-D-ribosyl)glycinamide
Step 2 of 2: phosphoribosylformylglycinamidine cyclo-ligase (EC 6.3.3.1). Genes: EBB54_26990 (A0A426DPC5), purM (EBB54_18220, A0A426DRQ5)
  2-formamido-N(1)-(5-O-phospho-beta-D-ribosyl)acetamidine + ATP = 5-amino-1-(5-phospho-beta-D-ribosyl)imidazole + ADP + phosphate + H(+) [RHEA:23032]

Sub-pathway: 5-amino-1-(5-phospho-D-ribosyl)imidazole-4-carboxylate from 5-amino-1-(5-phospho-D-ribosyl)imidazole (N5-CAIR route)
Step 2 of 2: 5-(carboxyamino)imidazole ribonucleotide mutase (EC 5.4.99.18). Genes: purE (EBB54_18225, N2APT6)
  5-carboxyamino-1-(5-phospho-D-ribosyl)imidazole + H(+) = 5-amino-1-(5-phospho-D-ribosyl)imidazole-4-carboxylate [RHEA:13193]

Sub-pathway: 5-amino-1-(5-phospho-D-ribosyl)imidazole-4-carboxamide from 5-amino-1-(5-phospho-D-ribosyl)imidazole-4-carboxylate
Step 1 of 2: phosphoribosylaminoimidazolesuccinocarboxamide synthase (EC 6.3.2.6). Genes: purC (EBB54_15830, A0A426DIZ3)
  5-amino-1-(5-phospho-D-ribosyl)imidazole-4-carboxylate + L-aspartate + ATP = (2S)-2-[5-amino-1-(5-phospho-beta-D-ribosyl)imidazole-4-carboxamido]succinate + ADP + phosphate + 2 H(+) [RHEA:22628]
Step 2 of 2: adenylosuccinate lyase (EC 4.3.2.2). Genes: EBB54_08015 (N2ABA9)
  (2S)-2-[5-amino-1-(5-phospho-beta-D-ribosyl)imidazole-4-carboxamido]succinate = 5-amino-1-(5-phospho-beta-D-ribosyl)imidazole-4-carboxamide + fumarate [RHEA:23920]
  N(6)-(1,2-dicarboxyethyl)-AMP = fumarate + AMP [RHEA:16853]

Pathway: IMP biosynthesis via de novo pathway (purine metabolism) in Schaedlerella arabinosiphila.
